Organism: Canis lupus familiaris

Receptors in cell-cell communication lists:
1. ADAM10: listed by ConnectomeDB2025; inferred from the human pair; PMID 16239146, 23108669
2. EPHA1: listed by ConnectomeDB2025; inferred from the human pair; PMID 22568954
3. EPHA10: listed by ConnectomeDB2025; inferred from the human pair; PMID 15777695
4. EPHA2: listed by ConnectomeDB2025; inferred from the human pair; PMID 15777695, 22568954
5. EPHA3: listed by ConnectomeDB2025; inferred from the human pair; PMID 20697431, 22568954, 25993310, 9245480, 9751130
6. EPHA4: listed by ConnectomeDB2025; inferred from the human pair; PMID 22568954, 23385583, 23959867
7. EPHA5: listed by ConnectomeDB2025; inferred from the human pair; PMID 10531456, 22568954
8. EPHA6: listed by ConnectomeDB2025; inferred from the human pair; PMID 22568954
9. EPHA7: listed by ConnectomeDB2025; inferred from the human pair; PMID 10366629, 22568954
10. EPHA8: listed by ConnectomeDB2025; inferred from the human pair; PMID 11416136, 22568954
11. EPHB2: listed by ConnectomeDB2025; inferred from the human pair; PMID 15107857, 22568954

Ligand: EFNA5